Carbohydrate-active enzymes of one genome, by CAZy family (locus or protein name [GenBank protein]).
Glycoside Hydrolases (GH) in 41 proteins; GlycosylTransferases (GT) in 45 proteins; Carbohydrate Esterases (CE) in 4 proteins; Carbohydrate-Binding Modules (CBM) in 7 proteins

GH1
  Ef22C056LT_00390 [BES38990.1]
  Ef22C056LT_09680 (AscB) [BES39919.1]
  Ef22C056LT_32010 (BglA) [BES42152.1]
  Ef22C056LT_41410 (BglB) [BES43092.1]
GH2
  Ef22C056LT_30970 (LacZ) [BES42048.1]
GH3
  Ef22C056LT_22940 (NagZ) [BES41245.1]
  Ef22C056LT_26810 (BglX) [BES41632.1]
GH4
  Ef22C056LT_00210 [BES38972.1]
  Ef22C056LT_17910 (CelF) [BES40742.1]
GH8
  Ef22C056LT_39200 (BcsZ) [BES42871.1]
GH13
  Ef22C056LT_04640 (TreC) [BES39415.1]
  Ef22C056LT_16330 (AmyA) [BES40584.1]
  Ef22C056LT_39650 (MalS) [BES42916.1]
GH23
  Ef22C056LT_10890 (MltF) [BES40040.1]
  Ef22C056LT_06220 (SltY) [BES39573.1]
  Ef22C056LT_02610 [BES39212.1]
  Ef22C056LT_22320 (EmtA) [BES41183.1]
  Ef22C056LT_32580 (MltC) [BES42209.1]
  Ef22C056LT_43330 [BES43284.1]
GH23+CBM50+CBM50
  Ef22C056LT_08580 (MltD) [BES39809.1]
GH24
  Ef22C056LT_05670 [BES39518.1]
  Ef22C056LT_43530 [BES43304.1]
GH25
  Ef22C056LT_26510 [BES41602.1]
GH31
  Ef22C056LT_00500 (YicI) [BES39001.1]
GH32
  Ef22C056LT_32730 [BES42224.1]
GH37
  Ef22C056LT_22290 (TreA) [BES41180.1]
  Ef22C056LT_39060 [BES42857.1]
GH38
  Ef22C056LT_28230 (MngB) [BES41774.1]
GH73
  Ef22C056LT_23180 (FlgJ) [BES41269.1]
GH77
  Ef22C056LT_37850 (MalQ) [BES42736.1]
GH102
  Ef22C056LT_08720 (MltA) [BES39823.1]
GH103
  Ef22C056LT_09780 (MltB) [BES39929.1]
GH104
  Ef22C056LT_25310 [BES41482.1]
GH186
  Ef22C056LT_19590 (OpgD) [BES40910.1]
  Ef22C056LT_23480 (MdoG) [BES41299.1]
GHnc
  Ef22C056LT_39640 [BES42915.1]
  Ef22C056LT_23030 (YceG) [BES41254.1]
GT2
  Ef22C056LT_25890 [BES41540.1]
  Ef22C056LT_13960 (ArnC) [BES40347.1]
  Ef22C056LT_26110 (WcaA) [BES41562.1]
  Ef22C056LT_26070 (WcaE) [BES41558.1]
  Ef22C056LT_23470 (MdoH) [BES41298.1]
  Ef22C056LT_23730 (PgaC) [BES41324.1]
  Ef22C056LT_16280 [BES40579.1]
  Ef22C056LT_25810 [BES41532.1]
  Ef22C056LT_38590 [BES42810.1]
  Ef22C056LT_39220 (BcsA) [BES42873.1]
  Ef22C056LT_40040 (WaaH) [BES42955.1]
GT4
  Ef22C056LT_00760 (RfaG) [BES39027.1]
  Ef22C056LT_26020 (WcaI) [BES41553.1]
  Ef22C056LT_25870 [BES41538.1]
  Ef22C056LT_26090 (WcaC) [BES41560.1]
  Ef22C056LT_25960 (WcaL) [BES41547.1]
  Ef22C056LT_00790 (WaaB) [BES39030.1]
  Ef22C056LT_23830 (CapU) [BES41334.1]
  Ef22C056LT_00840 [BES39035.1]
GT5
  Ef22C056LT_38070 (GlgA) [BES42758.1]
GT8
  Ef22C056LT_00810 (RfaJ) [BES39032.1]
  Ef22C056LT_00800 (WaaO) [BES39031.1]
GT9
  Ef22C056LT_00860 (RfaC) [BES39037.1]
  Ef22C056LT_00750 (RfaQ) [BES39026.1]
  Ef22C056LT_00870 (RfaF) [BES39038.1]
GT19
  Ef22C056LT_08340 (LpxB) [BES39785.1]
GT20
  Ef22C056LT_15960 (OtsA) [BES40547.1]
GT26
  Ef22C056LT_40780 (WecG) [BES43029.1]
GT28
  Ef22C056LT_07420 (MurG) [BES39693.1]
GT30
  Ef22C056LT_00740 (WaaA) [BES39025.1]
GT35
  Ef22C056LT_38060 (GlgP) [BES42757.1]
  Ef22C056LT_37860 (MalP) [BES42737.1]
GT51
  Ef22C056LT_11730 (PbpC) [BES40124.1]
  Ef22C056LT_08020 (MrcB) [BES39753.1]
  Ef22C056LT_37650 (MrcA) [BES42716.1]
  Ef22C056LT_36030 (MtgA) [BES42554.1]
GT52
  Ef22C056LT_00780 [BES39029.1]
GT56
  Ef22C056LT_40800 (RffT) [BES43031.1]
GT73
  Ef22C056LT_00830 (WaaZ) [BES39034.1]
GT83
  Ef22C056LT_13930 (ArnT) [BES40344.1]
GT119
  Ef22C056LT_29220 (MrdB) [BES41873.1]
  Ef22C056LT_07410 (FtsW) [BES39692.1]
GT120
  Ef22C056LT_40790 (WzyE) [BES43030.1]
GT121
  Ef22C056LT_00850 (RfaL) [BES39036.1]
GTnc
  Ef22C056LT_31610 (NrfB) [BES42112.1]
CE4+GH153
  Ef22C056LT_23720 (PgaB) [BES41323.1]
CE8
  Ef22C056LT_27940 [BES41745.1]
CE9
  Ef22C056LT_28950 (NagA) [BES41846.1]
CE11
  Ef22C056LT_07480 (LpxC) [BES39699.1]
CBM34+GH13
  Ef22C056LT_30600 (MalZ) [BES42011.1]
CBM48+GH13
  Ef22C056LT_38090 (GlgX) [BES42760.1]
  Ef22C056LT_38100 (GlgB) [BES42761.1]
CBM50
  Ef22C056LT_09330 [BES39884.1]
  Ef22C056LT_10110 (KbP) [BES39962.1]
  Ef22C056LT_16830 (MepM) [BES40634.1]

Name of this entry: Escherichia fergusonii 22C056LT.